Adenosylcobalamin biosynthesis in Planococcus versutus

Class: Cofactor biosynthesis. Proteins placed by automatic annotation (unreviewed entries).

Sub-pathway: adenosylcobalamin from cob(II)yrinate a,c-diamide
Step 2 of 7: corrinoid adenosyltransferase (EC 2.5.1.17). Genes: I858_003065 (A0A1B1RYL6), I858_010630 (A0A1B1S2N1)
  2 cob(II)alamin + reduced [electron-transfer flavoprotein] + 2 ATP = 2 adenosylcob(III)alamin + 2 triphosphate + oxidized [electron-transfer flavoprotein] + 3 H(+) [RHEA:28671]
  2 cob(II)yrinate a,c diamide + reduced [electron-transfer flavoprotein] + 2 ATP = 2 adenosylcob(III)yrinate a,c-diamide + 2 triphosphate + oxidized [electron-transfer flavoprotein] + 3 H(+) [RHEA:11528]
Step 5 of 7: adenosylcobinamide-phosphate guanylyltransferase (EC 2.7.7.62); adenosylcobinamide kinase (EC 2.7.1.156). Genes: I858_010605 (A0A1B1S2M6)
  adenosylcob(III)inamide phosphate + GTP + H(+) = adenosylcob(III)inamide-GDP + diphosphate [RHEA:22712]
  adenosylcob(III)inamide + GTP = adenosylcob(III)inamide phosphate + GDP + H(+) [RHEA:15765]
  adenosylcob(III)inamide + ATP = adenosylcob(III)inamide phosphate + ADP + H(+) [RHEA:15769]
Step 7 of 7: adenosylcobinamide-GDP ribazoletransferase (EC 2.7.8.26). Genes: cobS (I858_010615, A0A1B1S2M8)
  alpha-ribazole 5'-phosphate + adenosylcob(III)inamide-GDP = adenosylcob(III)alamin 5'-phosphate + GMP + H(+) [RHEA:23560]
  alpha-ribazole + adenosylcob(III)inamide-GDP = adenosylcob(III)alamin + GMP + H(+) [RHEA:16049]

Not placed at a step:
Other members. Genes: cobD (I858_010595, A0A1B1S2M4), cobQ (I858_010610, A0A1B1S2N0), I858_010625 (A0A1B1S2N7)
